One subsystem of EMBL GEMs Methylohalobius crimeensis 10Ki, a genome-scale metabolic model of Methylohalobius crimeensis 10Ki: 3 reactions and 2 genes.
The model file names no subsystems; reactions are grouped by the subsystem or pathway that their identifiers have in BiGG, VMH, KEGG or MetaCyc, so a group may be only a fragment of its pathway.

1. Adenosine 5'-phosphosulfate reductase;, EC 1.8.4.10
   Adenosine 5'-phosphosulfate + Reduced thioredoxin -> AMP + 2 H+ + Sulfite + Oxidized thioredoxin  (cytosol)
   Genes: WP_022947625.1

2. FMNH2 dependent monooxygenase
   Reduced FMN + O2 + Taurine -> Aminoacetaldehyde + FMN + H+ + H2O + Sulfite  (cytosol)

3. Aminoacetaldehyde oxidation
   Aminoacetaldehyde + H2O + NAD+ -> Glycine + 2 H+ + NADH  (cytosol)
   Genes: WP_022949182.1

Subsystem: Sulfur metabolism